# Lipid metabolism > phytosterol metabolism > plant sterol pathway

Organism: Arabidopsis thaliana
Source: MapMan bin assignment (MapMan store resource 532)

Lipid metabolism > phytosterol metabolism > plant sterol pathway > sterol C-24 methyltransferase (3):
SMT1 SMT2 SMT3

Lipid metabolism > phytosterol metabolism > plant sterol pathway > obtusifoliol 14-alpha demethylase (1):
- CYP51G1 (CYTOCHROME P450 51G1)

Lipid metabolism > phytosterol metabolism > plant sterol pathway > sterol delta14 reductase (1):
- FK (Ergosterol biosynthesis ERG4/ERG24 family)

Lipid metabolism > phytosterol metabolism > plant sterol pathway > sterol delta8-delta7 isomerase (1):
- HYD1 (C-8,7 sterol isomerase)

Lipid metabolism > phytosterol metabolism > plant sterol pathway > delta7-sterol C-5 desaturase (2):
AT3G02590, STE1

Lipid metabolism > phytosterol metabolism > plant sterol pathway > sterol delta7 reductase (1):
- DWF5 (Ergosterol biosynthesis ERG4/ERG24 family)

Lipid metabolism > phytosterol metabolism > plant sterol pathway > sterol delta24 reductase (1):
DWF1

Lipid metabolism > phytosterol metabolism > plant sterol pathway > cyclopropylsterol isomerase (CPI) (1):
- CPI1 (cyclopropyl isomerase)

Lipid metabolism > phytosterol metabolism > plant sterol pathway > sterol C-22 desaturase (4):
CYP710A1, CYP710A2, CYP710A3, CYP710A4

Identifier: 5.5.1
Parent bin: Lipid metabolism > phytosterol metabolism
Child terms with annotated genes: Lipid metabolism > phytosterol metabolism > plant sterol pathway > sterol C-24 methyltransferase (3); Lipid metabolism > phytosterol metabolism > plant sterol pathway > obtusifoliol 14-alpha demethylase (1); Lipid metabolism > phytosterol metabolism > plant sterol pathway > sterol delta14 reductase (1); Lipid metabolism > phytosterol metabolism > plant sterol pathway > sterol delta8-delta7 isomerase (1); Lipid metabolism > phytosterol metabolism > plant sterol pathway > delta7-sterol C-5 desaturase (2); Lipid metabolism > phytosterol metabolism > plant sterol pathway > sterol delta7 reductase (1); Lipid metabolism > phytosterol metabolism > plant sterol pathway > sterol delta24 reductase (1); Lipid metabolism > phytosterol metabolism > plant sterol pathway > cyclopropylsterol isomerase (CPI) (1); Lipid metabolism > phytosterol metabolism > plant sterol pathway > sterol C-22 desaturase (4)
